Polypeptide chain elongation in Leucocoprinus leucothites

Class: Protein biosynthesis. Proteins placed by automatic annotation (unreviewed entries).

Member. Genes: D9756_009011 (A0A8H5CXF4)
  ATP + H2O = ADP + phosphate + H(+) [RHEA:13065]
Other members. Genes: MEF1 (D9756_010603, A0A8H5FRF0)
